Homologous recombination - Caenorhabditis remanei (nematode)
KEGG pathway crq03440
Organism: Caenorhabditis remanei (nematode) (Eukaryotes > Animals > other Ecdysozoa > Nematodes)
Derived from the reference map by orthology, which does not show that the pathway is active here.
Class: Genetic Information Processing > Replication and repair

## Interactions and regulation (reference wiring, genes placed by orthology)
* GCK72_018227 [RAD50] binds GCK72_016471 [MRE11].
* GCK72_001434 [BRIP1] binds GCK72_002381 [TOPBP1].

## Genes
* GCK72_018227: hypothetical protein [K10866; EC 3.6.-.-]
* GCK72_016471: hypothetical protein [K10865]
* GCK72_001336: hypothetical protein [K04728; EC 2.7.11.1]
* GCK72_009961: hypothetical protein [K10683]
* GCK72_001434: hypothetical protein [K15362; EC 5.6.2.3]
* GCK72_002381: hypothetical protein [K10728]
* GCK72_011059: hypothetical protein [K10881]
* GCK72_006570: hypothetical protein [K07466]
* GCK72_002969: hypothetical protein [K10739]
* GCK72_002603: hypothetical protein [K10739]
* GCK72_014921: hypothetical protein [K04482]
* GCK72_002455: hypothetical protein [K10875; EC 5.6.2.-]
* GCK72_012155: hypothetical protein [K10877; EC 5.6.2.-]
* GCK72_018171: hypothetical protein [K02327; EC 2.7.7.7]
* GCK72_014156: hypothetical protein [K02328]
* GCK72_014153: hypothetical protein [K02328]
* GCK72_018269: hypothetical protein [K03504]
* GCK72_013443: hypothetical protein [K10901; EC 5.6.2.4]
* GCK72_005791: hypothetical protein [K03165; EC 5.6.2.1]
* GCK72_002279: hypothetical protein [K08991; EC 3.1.22.-]
